FAD biosynthesis in Chitinasiproducens palmae

Class: Cofactor biosynthesis. Proteins placed by automatic annotation (unreviewed entries).

Sub-pathway: FAD from FMN
Step 1 of 1: FAD synthase (EC 2.7.7.2); riboflavin kinase (EC 2.7.1.26). Genes: SAMN05216551_10824 (A0A1H2PR67)
  FMN + ATP + H(+) = FAD + diphosphate [RHEA:17237]
  riboflavin + ATP = FMN + ADP + H(+) [RHEA:14357]
